A KEGG organism pathway
Organism: Pogona vitticeps (central bearded dragon) (Eukaryotes > Animals > Reptiles > Squamata)
The steps and any description are KEGG's general ones. This genome's genes are matched to them by orthology.

Interactions and regulation (reference wiring, genes placed by orthology)
- L-Glutamate is linked to GRM1/GRM5, GRM2 group (GRM2, GRM3, GRM4, GRM6, GRM7, GRM8), GRIN3A group (GRIN3A, GRIN3B, GRIN1, GRIN2A, GRIN2B, GRIN2C, GRIN2D), GRIA1 group (GRIA1, GRIA2, GRIA3, GRIA4), GRIK1 group (GRIK1, GRIK2, GRIK3, GRIK4, GRIK5) and SLC1A1 group (SLC1A1, SLC1A2, SLC1A3, SLC1A7, 110078587 [SLC1A2], 110072571 [SLC1A6], 110072493 [SLC1A7]) (relation type not given).
- GRM1/GRM5 activates 110076012 [GNAQ] and GNAS.
- 110076012 [GNAQ] activates PLCB2 group (PLCB2, PLCB3, PLCB4, PLCB1).
- PLCB2 group is linked to PRKCA/PRKCB/PRKCG via Diacylglycerol.
- GNAS activates ADCY1 group (ADCY1, ADCY2, ADCY3, ADCY5, ADCY6, ADCY7, ADCY8, ADCY9, ADCY4).
- ADCY1 group is linked to PRKACB/PRKACA via 3',5'-Cyclic AMP.
- GRM2 group activates GNB5 group (GNB5, GNAI2, GNAI1, GNAI3, GNAO1, GNB1, GNB3, GNG3, GNG4, GNG5, GNG7, GNG10, GNGT2, GNG13, GNG2, GNG12, GNB4, GNG8, 110072510 [GNG7], 110074727 [GNG11]).
- GNB5 group inhibits ADCY2 group (ADCY1, ADCY2, ADCY3, ADCY5, ADCY6, ADCY7, ADCY8, ADCY9, ADCY4, GABRR1, GABRR3, 110073533 [GABRR]).
- Calcium cation/Sodium cation is linked to GRIN3A group (relation type not given).
- Sodium cation is linked to GRIA1 group (relation type not given).
- L-Adrenaline/L-Noradrenaline is linked to ADRA1D/110090489 [ADRA1A], ADRB1/ADRB2, ADRA2A group (ADRA2A, ADRA2B, ADRA2C, 110077980 [ADRA2A]) and SLC6A2 (relation type not given).
- ADRA1D/110090489 [ADRA1A] activates GNA11/110076012 [GNAQ].
- GNA11/110076012 [GNAQ] activates PLCB2 group.
- ADRA2A group activates GNB5 group.
- GNB5 group inhibits ADCY1 group.
- ADRB1/ADRB2 activates GNAS.
- L-Adrenaline/L-Noradrenaline is linked to SLC18A2/SLC18A1 (relation type not given).
- Sodium cation/Calcium cation is linked to GRIK1 group (relation type not given).
- L-Glutamate is linked to SLC17A7/SLC17A8/SLC17A6 (relation type not given).
- Histamine is linked to HRH1, HRH2 and HRH3/110076326 [HRH3] (relation type not given).
- HRH3/110076326 [HRH3] activates GNB5 group.
- HRH2 activates GNAS.
- HRH1 activates GNA11/110076012 [GNAQ].
- Histamine is linked to SLC18A2/SLC18A1 (relation type not given).
- 4-Aminobutanoate is linked to GABBR2/GABBR1, GABRR1 group (GABRR1, GABRR3, GABRA3, GABRA5, GABRA2, GABRA4, GABRA6, GABRA1, GABRB3, GABRB2, GABRD, GABRG3, GABRG1, GABRG2, GABRP, GABRQ, 110073533 [GABRR], 110080132 [GABRE], 110079719 [GABRP]) and SLC6A1 group (SLC6A1, SLC6A11, SLC6A12, 110076676 [SLC6A1], 110076706 [SLC6A13]) (relation type not given).
- GABBR2/GABBR1 activates GNB5 group.
- Glycine is linked to GLRA1/GLRB/GLRA3 and SLC6A5/SLC6A9 (relation type not given).
- Cl- is linked to GLRA1/GLRB/GLRA3 (relation type not given).
- 4-Aminobutanoate is linked to SLC32A1/110077566 [SLC32A] (relation type not given).
- ATP/ADP/UTP is linked to P2RY1 group (P2RY1, P2RY2, P2RY4, P2RY6, P2RY11, 110076788 [P2RY1], 110079998 [P2RY1], 110087426 [P2RY2], 110077988 [P2RY4]) (relation type not given).
- P2RY1 group activates GNA11/110076012 [GNAQ].
- ATP is linked to P2RY11 (relation type not given).
- P2RY11 activates GNAS.
- Acetylcholine is linked to CHRM1/CHRM3/CHRM5, CHRM2/CHRM4 and CHRNA3 group (CHRNA3, CHRNA4, CHRNA7, CHRNB2, CHRNB4, CHRNA6, 110081449 [CHRNA7], 110083158 [CHRNA7]) (relation type not given).
- CHRM2/CHRM4 activates GNB5 group.
- CHRM1/CHRM3/CHRM5 activates GNA11/110076012 [GNAQ].
- Glycine is linked to SLC32A1/110077566 [SLC32A] (relation type not given).
- ADP/UDP-glucose is linked to P2RY13/P2RY12/P2RY14 (relation type not given).
- P2RY13/P2RY12/P2RY14 activates GNB5 group.
- ATP is linked to P2RX2 group (P2RX2, P2RX1, P2RX3, P2RX4, P2RX5, P2RX6) (relation type not given).
- ATP is linked to ADORA1 (relation type not given).
- ADORA1 activates GNAS.
- Adenosine is linked to ADORA2A/ADORA2B (relation type not given).
- ADORA2A/ADORA2B activates GNB5 group.
- Sodium cation/Calcium cation is linked to P2RX2 group (relation type not given).
- ACHE/110071630 [ACHE] is linked to CHAT via Choline.
- CHAT is linked to SLC18A3 via Acetylcholine.
- Sodium cation/Calcium cation is linked to CHRNA3 group (relation type not given).
- POMC activates MC3R/MC4R.
- MC3R/MC4R activates GNAS.
- ATP is linked to SLC17A9 (relation type not given).
- Dopamine is linked to DRD1, 110072233 [DRD5]/110084122 [DRD5] and DRD2/DRD3/DRD4 (relation type not given).
- DRD1 activates 110076012 [GNAQ].
- DRD2/DRD3/DRD4 activates GNB5 group.
- GNB5 group inhibits ADCY5.
- 110072233 [DRD5]/110084122 [DRD5] activates GNAL/GNAS.
- GNAL/GNAS activates ADCY5.
- ADCY5 is linked to PRKACB/PRKACA via 3',5'-Cyclic AMP.
- Dopamine is linked to SLC18A2/SLC18A1 (relation type not given).
- AGRP inhibits MC3R/MC4R.
- POMC activates OGFRL1 group (OGFRL1, OGFR, OPRD1, OPRK1, OPRL1, OPRM1).
- OGFRL1 group activates GNB5 group.
- PDYN activates OGFRL1 group.
- PENK activates OGFRL1 group.
- PNOC activates OGFRL1 group.
- TAC1 activates TACR1.
- TACR1 activates GNA11/110076012 [GNAQ].
- Serotonin is linked to HTR2C/HTR2B/HTR2A, HTR4 group (HTR4, HTR6, HTR7, 110090918 [HTR7]), HTR1A group (HTR1A, HTR1E, HTR1B, HTR1F, HTR1D, HTR5A) and SLC6A4 (relation type not given).
- HTR1A group activates GNB5 group.
- HTR4 group activates GNAS.
- HTR2C/HTR2B/HTR2A activates GNA11/110076012 [GNAQ].
- TAC1 activates TACR2.
- TACR2 activates GNA11/110076012 [GNAQ].
- TAC3 activates TACR3.
- TACR3 activates GNA11/110076012 [GNAQ].
- Serotonin is linked to SLC18A2/SLC18A1 (relation type not given).

Genes
- CHAT (110080700): choline O-acetyltransferase [K00623; EC 2.3.1.6]
- 110071630: acetylcholinesterase-like [K01049; EC 3.1.1.7]
- ACHE (110082363): acetylcholinesterase isoform X1 [K01049; EC 3.1.1.7]
- PRKCA (110088714): protein kinase C alpha type isoform X1 [K02677; EC 2.7.11.13]
- CHRM1 (110070209): muscarinic acetylcholine receptor M1 [K04129]
- CHRM2 (110078260): muscarinic acetylcholine receptor M2 [K04130]
- CHRM3 (110075758): muscarinic acetylcholine receptor M3 [K04131]
- CHRM4 (110081801): muscarinic acetylcholine receptor M4 isoform X1 [K04132]
- CHRM5 (110080110): muscarinic acetylcholine receptor M5 [K04133]
- 110090489: alpha-1A adrenergic receptor-like [K04135]
- ADRA1D (110085985): alpha-1D adrenergic receptor [K04137]
- ADRA2A (110071962): alpha-2A adrenergic receptor [K04138]
- 110077980: alpha-2Db adrenergic receptor-like [K04138]
- ADRA2B (110072120): alpha-2B adrenergic receptor [K04139]
- ADRA2C (110069786): alpha-2C adrenergic receptor-like [K04140]
- ADRB1 (110071978): beta-1 adrenergic receptor [K04141]
- ADRB2 (110086179): beta-2 adrenergic receptor-like [K04142]
- DRD1 (110086003): D(1A) dopamine receptor [K04144]
- DRD2 (110078819): D(2) dopamine receptor isoform X1 [K04145]
- DRD3 (110084757): LOW QUALITY PROTEIN: D(3) dopamine receptor [K04146]
- DRD4 (110074195): D(4) dopamine receptor [K04147]
- HRH1 (110083808): histamine H1 receptor [K04149]
- HRH2 (110077781): histamine H2 receptor [K04150]
- 110076326: histamine H3 receptor-like [K04151]
- HRH3 (110086888): histamine H3 receptor [K04151]
- HTR1A (110073976): 5-hydroxytryptamine receptor 1A [K04153]
- HTR1E (110077971): 5-hydroxytryptamine receptor 1E [K04153]
- HTR1B (110085746): 5-hydroxytryptamine receptor 1B [K04153]
- HTR1F (110088601): 5-hydroxytryptamine receptor 1F [K04153]
- HTR1D (110089666): 5-hydroxytryptamine receptor 1D [K04153]
- HTR2C (110080131): 5-hydroxytryptamine receptor 2C isoform X1 [K04157]
- HTR2B (110088746): 5-hydroxytryptamine receptor 2B [K04157]
- HTR2A (110090936): 5-hydroxytryptamine receptor 2A [K04157]
- HTR4 (110072285): 5-hydroxytryptamine receptor 4 [K04160]
- HTR5A (110071943): 5-hydroxytryptamine receptor 5A [K04161]
- HTR6 (110073211): 5-hydroxytryptamine receptor 6 [K04162]
- HTR7 (110084119): 5-hydroxytryptamine receptor 7 [K04163]
- 110090918: 5-hydroxytryptamine receptor 7-like [K04163]
- MC3R (110081076): melanocortin receptor 3 [K04201]
- MC4R (110075427): melanocortin receptor 4 [K04202]
- OPRD1 (110071467): delta-type opioid receptor [K04213]
- OPRK1 (110080225): kappa-type opioid receptor [K04214]
- OPRM1 (110084109): mu-type opioid receptor [K04215]
- OPRL1 (110087844): nociceptin receptor [K04216]
- TACR1 (110072208): substance-P receptor-like [K04222]
- TACR2 (110086793): substance-K receptor [K04223]
- TACR3 (110080469): neuromedin-K receptor [K04224]
- ADORA1 (110073404): adenosine receptor A1-like [K04265]
- ADORA2A (110081998): adenosine receptor A2a [K04266]
- ADORA2B (110087390): adenosine receptor A2b isoform X1 [K04267]
- 110087426: P2Y purinoceptor 2-like [K04269]
- P2RY2 (110090177): P2Y purinoceptor 2 isoform X1 [K04269]
- P2RY1 (110073075): P2Y purinoceptor 1 [K04270]
- 110076788: P2Y purinoceptor 1-like [K04270]
- 110079998: P2Y purinoceptor 1-like [K04270]
- P2RY4 (110074365): P2Y purinoceptor 4 [K04271]
- 110077988: lysophosphatidic acid receptor 6-like [K04271]
- P2RY6 (110090175): P2Y purinoceptor 6 [K04272]
- P2RY12 (110073071): P2Y purinoceptor 12 [K04298]
- P2RY14 (110073068): P2Y purinoceptor 14 [K04299]
- PRKACB (110079750): cAMP-dependent protein kinase catalytic subunit beta isoform X1 [K04345; EC 2.7.11.11]
- PRKACA (110082676): cAMP-dependent protein kinase catalytic subunit alpha isoform X1 [K04345; EC 2.7.11.11]
- GNG12 (110079856): guanine nucleotide-binding protein G(I)/G(S)/G(O) subunit gamma-12 [K04347]
- GNAO1 (110085725): guanine nucleotide-binding protein G(o) subunit alpha [K04534]
- GNB1 (110073309): guanine nucleotide-binding protein G(I)/G(S)/G(T) subunit beta-1 [K04536]
- GNB4 (110081921): guanine nucleotide-binding protein subunit beta-4 [K04538]
- GNB5 (110077262): guanine nucleotide-binding protein subunit beta-5 [K04539]
- GNG3 (110081048): guanine nucleotide-binding protein G(I)/G(S)/G(O) subunit gamma-3 [K04540]
- GNG4 (110075633): guanine nucleotide-binding protein G(I)/G(S)/G(O) subunit gamma-4 [K04541]
- GNG5 (110079744): guanine nucleotide-binding protein G(I)/G(S)/G(O) subunit gamma-5 [K04542]
- GNG7 (110072509): guanine nucleotide-binding protein G(I)/G(S)/G(O) subunit gamma-7 [K04543]
- 110072510: guanine nucleotide-binding protein G(I)/G(S)/G(O) subunit gamma-7 [K04543]
- GNG8 (110075727): guanine nucleotide-binding protein G(I)/G(S)/G(O) subunit gamma-8 [K04544]
- GNG10 (110077726): guanine nucleotide-binding protein G(I)/G(S)/G(O) subunit gamma-10 [K04545]
- 110074727: guanine nucleotide-binding protein G(I)/G(S)/G(O) subunit gamma-11 [K04546]
- GNG13 (110090442): guanine nucleotide-binding protein G(I)/G(S)/G(O) subunit gamma-13 [K04547]
- GNGT2 (110090875): guanine nucleotide-binding protein G(I)/G(S)/G(O) subunit gamma-T2 [K04549]
- GRM1 (110088369): metabotropic glutamate receptor 1 isoform X1 [K04603]
- GRM5 (110088579): metabotropic glutamate receptor 5 [K04604]
- GRM2 (110084471): metabotropic glutamate receptor 2 [K04605]
- GRM3 (110082715): metabotropic glutamate receptor 3 [K04606]
- GRM4 (110080204): metabotropic glutamate receptor 4 isoform X1 [K04607]
- GRM6 (110081176): metabotropic glutamate receptor 6 isoform X1 [K04608]
- GRM7 (110077874): metabotropic glutamate receptor 7 isoform X1 [K04609]
- GRM8 (110080934): metabotropic glutamate receptor 8 isoform X1 [K04610]
- GABBR2 (110080892): gamma-aminobutyric acid type B receptor subunit 2 [K04615]
- GABBR1 (110087262): gamma-aminobutyric acid type B receptor subunit 1 [K04615]
- GNAI2 (110076779): guanine nucleotide-binding protein G(i) subunit alpha-2 [K04630]
- GNAI1 (110077193): guanine nucleotide-binding protein G(i) subunit alpha-1 [K04630]
- GNAI3 (110085272): guanine nucleotide-binding protein G(k) subunit alpha isoform X1 [K04630]
- GNAS (110084741): guanine nucleotide-binding protein G(s) subunit alpha isoform X1 [K04632]
- GNAL (110078908): guanine nucleotide-binding protein G(olf) subunit alpha isoform X1 [K04633]
- 110076012: guanine nucleotide-binding protein G(q) subunit alpha [K04634]
- GNA11 (110079229): guanine nucleotide-binding protein subunit alpha-11 [K04635]
- CHRNA3 (110086838): neuronal acetylcholine receptor subunit alpha-3 [K04805]
- CHRNA4 (110087588): neuronal acetylcholine receptor subunit alpha-4 [K04806]
- CHRNA6 (110083159): neuronal acetylcholine receptor subunit alpha-6 [K04808]
- CHRNA7 (110074548): CHRNA7-FAM7A fusion protein isoform X1 [K04809]
- 110081449: neuronal acetylcholine receptor subunit alpha-7-like [K04809]
- 110083158: neuronal acetylcholine receptor subunit alpha-7-like isoform X1 [K04809]
- CHRNB2 (110080961): neuronal acetylcholine receptor subunit beta-2 [K04813]
- CHRNB4 (110086847): neuronal acetylcholine receptor subunit beta-4 [K04815]
- 110076676: sodium- and chloride-dependent GABA transporter 1-like [K05034]
- SLC6A1 (110083805): sodium- and chloride-dependent GABA transporter 1 [K05034]
- SLC6A2 (110090099): sodium-dependent noradrenaline transporter [K05035]
- SLC6A4 (110084319): sodium-dependent serotonin transporter [K05037]
- SLC6A5 (110073553): sodium- and chloride-dependent glycine transporter 2 [K05038]
- SLC6A9 (110073736): sodium- and chloride-dependent glycine transporter 1 [K05038]
- SLC6A11 (110091322): sodium- and chloride-dependent GABA transporter 3 [K05044]
- SLC6A12 (110076685): sodium- and chloride-dependent betaine transporter [K05045]
- 110076706: sodium- and chloride-dependent GABA transporter 2-like [K05046]
- GABRA3 (110080193): gamma-aminobutyric acid receptor subunit alpha-3 isoform X1 [K05175]
- GABRA5 (110080691): gamma-aminobutyric acid receptor subunit alpha-5 isoform X1 [K05175]
- GABRA2 (110085861): gamma-aminobutyric acid receptor subunit alpha-2 isoform X1 [K05175]
- GABRA4 (110085862): gamma-aminobutyric acid receptor subunit alpha-4 isoform X1 [K05175]
- GABRA6 (110087026): gamma-aminobutyric acid receptor subunit alpha-6 isoform X1 [K05175]
- GABRA1 (110087030): gamma-aminobutyric acid receptor subunit alpha-1 isoform X1 [K05175]
- GABRB3 (110080673): gamma-aminobutyric acid receptor subunit beta-3 [K05181]
- GABRB2 (110087519): gamma-aminobutyric acid receptor subunit beta-2 [K05181]
- GABRD (110091003): gamma-aminobutyric acid receptor subunit delta isoform X1 [K05184]
- 110080132: gamma-aminobutyric acid receptor subunit gamma-4 [K05185]
- GABRG3 (110080696): gamma-aminobutyric acid receptor subunit gamma-3 [K05186]
- GABRG1 (110085863): gamma-aminobutyric acid receptor subunit gamma-1 isoform X1 [K05186]
- GABRG2 (110087029): gamma-aminobutyric acid receptor subunit gamma-2 isoform X1 [K05186]
- GABRP (110078968): gamma-aminobutyric acid receptor subunit pi [K05189]
- 110079719: gamma-aminobutyric acid receptor subunit pi-like [K05189]
- 110073533: gamma-aminobutyric acid receptor subunit rho-2-like [K05190]
- GABRR1 (110076336): gamma-aminobutyric acid receptor subunit rho-1 isoform X1 [K05190]
- GABRR3 (110088680): gamma-aminobutyric acid receptor subunit rho-3 isoform X1 [K05190]
- GABRQ (110080211): gamma-aminobutyric acid receptor subunit theta [K05192]
- GLRA1 (110089760): glycine receptor subunit alpha-1 isoform X1 [K05193]
- GLRA3 (110084305): glycine receptor subunit alpha-3 isoform X1 [K05195]
- GLRB (110072782): glycine receptor subunit beta [K05196]
- GRIA1 (110080769): glutamate receptor 1 isoform X1 [K05197]
- GRIA2 (110072800): glutamate receptor 2 [K05198]
- GRIA3 (110088614): glutamate receptor 3 [K05199]
- GRIA4 (110085221): glutamate receptor 4 isoform X1 [K05200]
- GRIK1 (110080395): glutamate receptor ionotropic, kainate 1 isoform X1 [K05201]
- GRIK2 (110072348): glutamate receptor ionotropic, kainate 2 isoform X1 [K05202]
- GRIK3 (110082762): glutamate receptor ionotropic, kainate 3 [K05203]
- GRIK4 (110078434): glutamate receptor ionotropic, kainate 4 [K05204]
- GRIK5 (110086768): glutamate receptor ionotropic, kainate 5 [K05205]
- GRIN1 (110087451): glutamate receptor ionotropic, NMDA 1 [K05208]
- GRIN2A (110087033): glutamate receptor ionotropic, NMDA 2A [K05209]
- GRIN2B (110076081): glutamate receptor ionotropic, NMDA 2B [K05210]
- GRIN2C (110085794): glutamate receptor ionotropic, NMDA 2C [K05211]
- GRIN2D (110081819): glutamate receptor ionotropic, NMDA 2D [K05212]
- GRIN3A (110077723): glutamate receptor ionotropic, NMDA 3A [K05213]
- GRIN3B (110090584): glutamate receptor ionotropic, NMDA 3B [K05214]
- P2RX1 (110075497): P2X purinoceptor 1 [K05215]
- P2RX2 (110082885): P2X purinoceptor 2 [K05216]
- P2RX3 (110078364): P2X purinoceptor 3 [K05217]
- P2RX4 (110083823): P2X purinoceptor 4 [K05218]
- P2RX5 (110087400): P2X purinoceptor 5 [K05219]
- P2RX6 (110081946): P2X purinoceptor 6 [K05221]
- POMC (110069810): pro-opiomelanocortin isoform X1 [K05228]
- AGRP (110081257): agouti-related protein [K05231]
- TAC1 (110074725): protachykinin-1 isoform X1 [K05239]
- TAC3 (110091367): tachykinin-3 isoform X1 [K05240]
- SLC1A1 (110083242): excitatory amino acid transporter 3 [K05612]
- SLC1A2 (110073521): excitatory amino acid transporter 2 isoform X1 [K05613]
- 110078587: excitatory amino acid transporter 2-like [K05613]
- SLC1A3 (110080072): excitatory amino acid transporter 1 [K05614]
- 110072571: excitatory amino acid transporter 1-like [K05617]
- 110072493: excitatory amino acid transporter 5-like [K05618]
- SLC1A7 (110082241): excitatory amino acid transporter 5 [K05618]
- 110072233: D(1) dopamine receptor-like [K05840]
- 110084122: D(1) dopamine receptor-like [K05840]
- PLCB2 (110080121): 1-phosphatidylinositol 4,5-bisphosphate phosphodiesterase beta-2 isoform X1 [K05858; EC 3.1.4.11]
- PLCB3 (110083359): LOW QUALITY PROTEIN: 1-phosphatidylinositol 4,5-bisphosphate phosphodiesterase beta-3 [K05858; EC 3.1.4.11]
- PLCB4 (110087369): 1-phosphatidylinositol 4,5-bisphosphate phosphodiesterase beta-4 isoform X1 [K05858; EC 3.1.4.11]
- PLCB1 (110087370): 1-phosphatidylinositol 4,5-bisphosphate phosphodiesterase beta-1 isoform X1 [K05858; EC 3.1.4.11]
- GNB3 (110084634): guanine nucleotide-binding protein G(I)/G(S)/G(T) subunit beta-3 isoform X1 [K07825]
- GNG2 (110090899): guanine nucleotide-binding protein G(I)/G(S)/G(O) subunit gamma-2 [K07826]
- ADCY1 (110091617): adenylate cyclase type 1 [K08041; EC 4.6.1.1]
- ADCY2 (110089596): adenylate cyclase type 2 isoform X1 [K08042; EC 4.6.1.1]
- ADCY3 (110089954): adenylate cyclase type 3 [K08043; EC 4.6.1.1]
- ADCY4 (110091692): adenylate cyclase type 4 isoform X1 [K08044; EC 4.6.1.1]
- ADCY5 (110083012): adenylate cyclase type 5 [K08045; EC 4.6.1.1]
- ADCY6 (110074939): adenylate cyclase type 6 [K08046; EC 4.6.1.1]
- ADCY7 (110086573): LOW QUALITY PROTEIN: adenylate cyclase type 7 [K08047; EC 4.6.1.1]
- ADCY8 (110090751): adenylate cyclase type 8 [K08048; EC 4.6.1.1]
- ADCY9 (110089110): adenylate cyclase type 9 [K08049; EC 4.6.1.1]
- SLC18A2 (110071993): synaptic vesicular amine transporter [K08155]
- SLC18A1 (110089340): chromaffin granule amine transporter-like [K08155]
- P2RY11 (110089199): P2Y purinoceptor 11 [K08387]
- P2RY13 (110073070): P2Y purinoceptor 13 [K08388]
- SLC17A7 (110078586): vesicular glutamate transporter 1 [K12302]
- SLC17A8 (110084197): vesicular glutamate transporter 3 [K12302]
- SLC17A6 (110085411): vesicular glutamate transporter 2 [K12302]
- SLC17A9 (110084896): solute carrier family 17 member 9 [K12303]
- SLC5A7 (110074139): high affinity choline transporter 1 [K14387]
- SLC18A3 (110080704): vesicular acetylcholine transporter [K14636]
- 110077566: vesicular inhibitory amino acid transporter-like [K15015]
- SLC32A1 (110081601): vesicular inhibitory amino acid transporter [K15015]
- PDYN (110086040): proenkephalin-B [K15840]
- PENK (110088811): proenkephalin-A [K18832]
- PRKCB (110085019): protein kinase C beta type [K19662; EC 2.7.11.13]
- PRKCG (110078510): protein kinase C gamma type [K19663; EC 2.7.11.13]
- PNOC (110089497): prepronociceptin isoform X1 [K25696]
- OGFRL1 (110075017): opioid growth factor receptor [K27951]
- OGFR (110084897): opioid growth factor receptor [K27951]

The pathway described above: Neuroactive ligand signaling - Pogona vitticeps (central bearded dragon)
KEGG pathway pvt04082
Class: Environmental Information Processing > Signaling molecules and interaction
